A KEGG organism pathway
Organism: Vallitalea guaymasensis (Prokaryotes > Bacteria > Clostridia > Vallitalea)
The steps and any description are KEGG's general ones. This genome's genes are matched to them by orthology.

[Reaction sequence 1]
(1) Pyruvate => (S)-2-Acetolactate. (S)-2-Acetolactate + CO2 <=> 2 Pyruvate (R00226, EC 2.2.1.6). Catalysed by acetolactate synthase I/II/III large subunit: HYG85_08600, ilvB (HYG85_18140), ilvB (HYG85_19355); acetolactate synthase I/III small subunit: ilvN (HYG85_19320).
(2) (S)-2-Acetolactate <=> 3-Hydroxy-3-methyl-2-oxobutanoic acid (R05071, EC 1.1.1.86). Catalysed by ketol-acid reductoisomerase: ilvC (HYG85_19325).
(3) 3-Hydroxy-3-methyl-2-oxobutanoic acid <=> (R)-2,3-Dihydroxy-3-methylbutanoate. (R)-2,3-Dihydroxy-3-methylbutanoate + NADP+ <=> 3-Hydroxy-3-methyl-2-oxobutanoic acid + NADPH + H+ (R04440, EC 1.1.1.86). Catalysed by ketol-acid reductoisomerase: ilvC.
Alternative to steps 2-3: (S)-2-Acetolactate => (R)-2,3-Dihydroxy-3-methylbutanoate. (R)-2,3-Dihydroxy-3-methylbutanoate + NADP+ <=> (S)-2-Acetolactate + NADPH + H+ (R04439, EC 1.1.1.86). Catalysed by ketol-acid reductoisomerase: ilvC.
(4) (R)-2,3-Dihydroxy-3-methylbutanoate => 3-Methyl-2-oxobutanoic acid. (R)-2,3-Dihydroxy-3-methylbutanoate <=> 3-Methyl-2-oxobutanoic acid + H2O (R04441, EC 4.2.1.9). Catalysed by dihydroxy-acid dehydratase: ilvD (HYG85_19195), ilvD (HYG85_19350), HYG85_21605.
(5) 3-Methyl-2-oxobutanoic acid => L-Valine. L-Valine + 2-Oxoglutarate <=> 3-Methyl-2-oxobutanoic acid + L-Glutamate (R01214, EC 2.6.1.42). Catalysed by branched-chain amino acid aminotransferase: HYG85_16605.
(6) New starting compound: 2-Oxobutanoate => (S)-2-Aceto-2-hydroxybutanoate. Pyruvate + 2-Oxobutanoate <=> (S)-2-Aceto-2-hydroxybutanoate + CO2 (R08648, EC 2.2.1.6). Catalysed by acetolactate synthase I/II/III large subunit: HYG85_08600, ilvB; acetolactate synthase I/III small subunit: ilvN.
(7) (S)-2-Aceto-2-hydroxybutanoate <=> (R)-3-Hydroxy-3-methyl-2-oxopentanoate (R05069, EC 1.1.1.86). Catalysed by ketol-acid reductoisomerase: ilvC.
(8) (R)-3-Hydroxy-3-methyl-2-oxopentanoate <=> (R)-2,3-Dihydroxy-3-methylpentanoate. (R)-2,3-Dihydroxy-3-methylpentanoate + NADP+ <=> (R)-3-Hydroxy-3-methyl-2-oxopentanoate + NADPH + H+ (R05068, EC 1.1.1.86). Catalysed by ketol-acid reductoisomerase: ilvC.
(9) (R)-2,3-Dihydroxy-3-methylpentanoate => (S)-3-Methyl-2-oxopentanoic acid. (R)-2,3-Dihydroxy-3-methylpentanoate <=> (S)-3-Methyl-2-oxopentanoic acid + H2O (R05070, EC 4.2.1.9). Catalysed by dihydroxy-acid dehydratase: ilvD, HYG85_21605.
(10) (S)-3-Methyl-2-oxopentanoic acid => L-Isoleucine. L-Isoleucine + 2-Oxoglutarate <=> (S)-3-Methyl-2-oxopentanoic acid + L-Glutamate (R02199, EC 2.6.1.42). Catalysed by branched-chain amino acid aminotransferase: HYG85_16605.

[Reaction sequence 2]
(1) 3-Methyl-2-oxobutanoic acid + Acetyl-CoA => alpha-Isopropylmalate. alpha-Isopropylmalate + CoA <=> Acetyl-CoA + 3-Methyl-2-oxobutanoic acid + H2O (R01213, EC 2.3.3.13). Catalysed by 2-isopropylmalate synthase: HYG85_19330, leuA (HYG85_20965).
(2) alpha-Isopropylmalate <=> (2R,3S)-3-Isopropylmalate. alpha-Isopropylmalate <=> 2-Isopropylmaleate + H2O (R03968, EC 4.2.1.33). Catalysed by 3-isopropylmalate/(R)-2-methylmalate dehydratase large subunit: leuC (HYG85_19335); 3-isopropylmalate/(R)-2-methylmalate dehydratase small subunit: leuD (HYG85_19340). Then: (2R,3S)-3-Isopropylmalate <=> 2-Isopropylmaleate + H2O (R04001, EC 4.2.1.33). Catalysed by 3-isopropylmalate/(R)-2-methylmalate dehydratase large subunit: leuC; 3-isopropylmalate/(R)-2-methylmalate dehydratase small subunit: leuD.
(3) (2R,3S)-3-Isopropylmalate => 4-Methyl-2-oxopentanoate. (2R,3S)-3-Isopropylmalate + NAD+ <=> (2S)-2-Isopropyl-3-oxosuccinate + NADH + H+ (R04426, EC 1.1.1.85). Catalysed by 3-isopropylmalate dehydrogenase: leuB (HYG85_19345). Then: 4-Methyl-2-oxopentanoate + CO2 <=> (2S)-2-Isopropyl-3-oxosuccinate (R01652). Non-enzymatic.

[Reaction sequence 3 (genes listed for only part of it)]
(1) Pyruvate => (R)-2-Methylmalate. Reaction R07399. No gene is listed for this step.
(2) (R)-2-Methylmalate => 2-Methylmaleate. (R)-2-Methylmalate <=> 2-Methylmaleate + H2O (R03896, EC 4.2.1.35). Catalysed by 3-isopropylmalate/(R)-2-methylmalate dehydratase large subunit: leuC; 3-isopropylmalate/(R)-2-methylmalate dehydratase small subunit: leuD.
(3) 2-Methylmaleate => D-erythro-3-Methylmalate. 2-Methylmaleate + H2O <=> D-erythro-3-Methylmalate (R03898, EC 4.2.1.35). Catalysed by 3-isopropylmalate/(R)-2-methylmalate dehydratase large subunit: leuC; 3-isopropylmalate/(R)-2-methylmalate dehydratase small subunit: leuD.
(4) D-erythro-3-Methylmalate => 2-Oxobutanoate. 2-Oxobutanoate + CO2 + NADH + H+ <=> D-erythro-3-Methylmalate + NAD+ (R00994, EC 1.1.1.85). Catalysed by 3-isopropylmalate dehydrogenase: leuB.

[Further reactions]
L-Leucine <=> 4-Methyl-2-oxopentanoate. L-Leucine + 2-Oxoglutarate <=> 4-Methyl-2-oxopentanoate + L-Glutamate (R01090, EC 2.6.1.42). Catalysed by branched-chain amino acid aminotransferase: HYG85_16605.

This pathway is Valine, leucine and isoleucine biosynthesis - Vallitalea guaymasensis.
KEGG pathway vgu00290
Class: Metabolism > Amino acid metabolism

[Modules complete in this genome]
Valine/isoleucine biosynthesis, pyruvate => valine / 2-oxobutanoate => isoleucine (M00019)
Leucine biosynthesis, 2-oxoisovalerate => 2-oxoisocaproate (M00432)
